# Enterobacteriaceae bacterium EC1/HNS/0825

Carbohydrate-active enzymes of this genome, by CAZy family (locus or protein name [GenBank protein]).
Taxonomy ID: 1849603
Lineage: cellular organisms; Bacteria; Pseudomonadati; Pseudomonadota; Gammaproteobacteria; Enterobacterales; Enterobacteriaceae; unclassified Enterobacteriaceae
Glycoside Hydrolases (GH) in 30 proteins; GlycosylTransferases (GT) in 41 proteins; Polysaccharide Lyases (PL) in 1 proteins; Carbohydrate Esterases (CE) in 3 proteins; Carbohydrate-Binding Modules (CBM) in 6 proteins

GH1 (1): ACVV13_05190 [BHI28000.1]
GH3 (2): ACVV13_23310 (BglX) [BHI29812.1]; ACVV13_17700 (NagZ) [BHI29251.1]
GH19 (1): ACVV13_25600 [BHI30041.1]
GH23 (4): ACVV13_03040 (MltC) [BHI27785.1]; ACVV13_32750 (EtgA) [BHI30756.1]; ACVV13_08220 (SltY) [BHI28303.1]; ACVV13_26610 (MltF) [BHI30142.1]
GH23+CBM50+CBM50 (1): ACVV13_08860 (MltD) [BHI28367.1]
GH24 (7): ACVV13_09860 (fragment) [BHI28467.1]; ACVV13_19190 [BHI29400.1]; ACVV13_09850 (fragment) [BHI28466.1]; ACVV13_35510 [BHI31032.1]; ACVV13_04670 [BHI27948.1]; ACVV13_13230 [BHI28804.1]; ACVV13_18860 [BHI29367.1]
GH33 (2): ACVV13_07810 [BHI28262.1]; ACVV13_22410 [BHI29722.1]
GH73 (1): ACVV13_17470 (FlgJ) [BHI29228.1]
GH77 (1): ACVV13_01060 (MalQ) [BHI27587.1]
GH102 (1): ACVV13_31690 (MltA) [BHI30650.1]
GH103 (1): ACVV13_06760 (MltB) [BHI28157.1]
GH186 (2): ACVV13_17220 (MdoG) [BHI29203.1]; ACVV13_22680 [BHI29749.1]
GHnc (2): ACVV13_32270 [BHI30708.1]; ACVV13_32510 [BHI30732.1]
GT2 (9): ACVV13_15790 (WcaE) [BHI29060.1]; ACVV13_37690 [BHI31250.1]; ACVV13_30520 (WcaA) [BHI30533.1]; ACVV13_24270 (ArnC) [BHI29908.1]; ACVV13_02720 (fragment) [BHI27753.1]; ACVV13_17230 (MdoH) [BHI29204.1]; ACVV13_37270 [BHI31208.1]; ACVV13_24500 [BHI29931.1]; ACVV13_35240 [BHI31005.1]
GT4 (9): ACVV13_01040 (WaaB) [BHI27585.1]; ACVV13_02730 [BHI27754.1]; ACVV13_30410 (WcaL) [BHI30522.1]; ACVV13_15830 (WcaI) [BHI29064.1]; ACVV13_01020 [BHI27583.1]; ACVV13_30290 [BHI30510.1]; ACVV13_16460 (TviE) [BHI29127.1]; ACVV13_02740 [BHI27755.1]; ACVV13_30300 [BHI30511.1]
GT5 (1): ACVV13_02320 (GlgA) [BHI27713.1]
GT9 (4): ACVV13_01010 (RfaC) [BHI27582.1]; ACVV13_02750 (RfaQ) [BHI27756.1]; ACVV13_02700 [BHI27751.1]; ACVV13_01000 (RfaF) [BHI27581.1]
GT19 (1): ACVV13_29160 (LpxB) [BHI30397.1]
GT26 (1): ACVV13_34340 (WecG) [BHI30915.1]
GT28 (1): ACVV13_07430 (MurG) [BHI28224.1]
GT30 (1): ACVV13_37680 (WaaA) [BHI31249.1]
GT35 (1): ACVV13_02310 (GlgP) [BHI27712.1]
GT44 (2): ACVV13_36040 (ToxB) (fragment) [BHI31085.1]; ACVV13_33750 [BHI30856.1]
GT51 (3): ACVV13_29440 (MrcB) [BHI30425.1]; ACVV13_01320 (MrcA) [BHI27613.1]; ACVV13_33410 (MtgA) [BHI30822.1]
GT56 (1): ACVV13_34360 [BHI30917.1]
GT83 (1): ACVV13_24300 (ArnT) [BHI29911.1]
GT84+GH189+GH94 (1): ACVV13_03820 [BHI27863.1]
GT119 (2): ACVV13_14530 (MrdB) [BHI28934.1]; ACVV13_07420 (FtsW) [BHI28223.1]
GT120 (1): ACVV13_34350 (WzyE) [BHI30916.1]
GT121 (1): ACVV13_01030 [BHI27584.1]
GTnc (1): ACVV13_15780 (WcaC) [BHI29059.1]
PL8 (1): ACVV13_10520 [BHI28533.1]
CE8 (1): ACVV13_10580 [BHI28539.1]
CE9 (1): ACVV13_14850 (NagA) [BHI28966.1]
CE11 (1): ACVV13_07490 (LpxC) [BHI28230.1]
CBM48+GH13 (2): ACVV13_02350 (GlgB) [BHI27716.1]; ACVV13_02340 (GlgX) [BHI27715.1]
CBM50 (3): ACVV13_08830 (NlpD) [BHI28364.1]; ACVV13_32240 (ActS) [BHI30705.1]; ACVV13_24600 (MepM) [BHI29941.1]